Organism: Musa acuminata
Source: PlantRegMap
Method: promoter scan with the factor's binding motif, no further support

Genes with the motif in their promoter (576):
GSMUA_Achr1G25550_001, GSMUA_Achr1G27620_001, GSMUA_Achr9G24350_001, GSMUA_Achr3G00890_001, GSMUA_Achr10G16850_001, GSMUA_Achr4G01830_001, GSMUA_Achr4G15820_001, GSMUA_Achr8G06490_001, GSMUA_Achr10G20210_001, GSMUA_Achr4G17780_001, GSMUA_Achr6G12490_001, GSMUA_Achr8G13910_001, GSMUA_Achr10G04340_001, GSMUA_Achr8G25040_001, GSMUA_Achr2G01250_001, GSMUA_AchrUn_randomG09500_001, GSMUA_Achr11G11770_001, GSMUA_Achr6G31260_001, GSMUA_AchrUn_randomG18960_001, GSMUA_Achr8G08620_001, GSMUA_Achr7G11704_001, GSMUA_Achr7G03410_001, GSMUA_AchrUn_randomG20870_001, GSMUA_Achr4G00680_001, GSMUA_Achr5G17990_001,
GSMUA_Achr1G10510_001, GSMUA_Achr3G03250_001, GSMUA_Achr11G16780_001, GSMUA_Achr9G08810_001, GSMUA_AchrUn_randomG14360_001, GSMUA_Achr7G21980_001, GSMUA_Achr4G20310_001, GSMUA_Achr2G00500_001, GSMUA_Achr9G18230_001, GSMUA_Achr8G17170_001, GSMUA_Achr1G14330_001, GSMUA_Achr11G10530_001, GSMUA_AchrUn_randomG11960_001, GSMUA_Achr10G12930_001, GSMUA_Achr4G26210_001, GSMUA_Achr3G16510_001, GSMUA_Achr10G01010_001, GSMUA_Achr6G32740_001, GSMUA_AchrUn_randomG03280_001, GSMUA_Achr6G36110_001, GSMUA_Achr6G22750_001, GSMUA_AchrUn_randomG24060_001, GSMUA_Achr2G08580_001, GSMUA_Achr7G23380_001, GSMUA_Achr4G20220_001,
GSMUA_Achr7G10270_001, GSMUA_Achr9G01960_001, GSMUA_Achr4G17140_001, GSMUA_Achr3G20480_001, GSMUA_Achr1G09270_001, GSMUA_Achr5G22940_001, GSMUA_Achr6G06170_001, GSMUA_Achr9G15630_001, GSMUA_AchrUn_randomG12560_001, GSMUA_Achr8G10110_001, GSMUA_Achr5G26170_001, GSMUA_Achr5G25660_001, GSMUA_Achr11G15380_001, GSMUA_Achr10G22290_001, GSMUA_Achr9G25470_001, GSMUA_Achr2G04750_001, GSMUA_Achr2G00740_001, GSMUA_Achr5G29490_001, GSMUA_Achr6G03930_001, GSMUA_Achr3G28040_001, GSMUA_Achr8G23210_001, GSMUA_Achr5G08150_001, GSMUA_Achr8G06492_001, GSMUA_Achr9G01720_001, GSMUA_Achr2G09790_001,
GSMUA_Achr9G28100_001, GSMUA_Achr3G21220_001, GSMUA_Achr7G17310_001, GSMUA_AchrUn_randomG27780_001, GSMUA_Achr11G16170_001, GSMUA_Achr10G20080_001, GSMUA_Achr5G02810_001, GSMUA_Achr6G36370_001, GSMUA_Achr4G08140_001, GSMUA_Achr1G23230_001, GSMUA_Achr1G26210_001, GSMUA_Achr2G05500_001, GSMUA_Achr9G14640_001, GSMUA_AchrUn_randomG01460_001, GSMUA_AchrUn_randomG08650_001, GSMUA_Achr11G25330_001, GSMUA_Achr2G07230_001, GSMUA_Achr11G15070_001, GSMUA_Achr6G30730_001, GSMUA_Achr7G18880_001, GSMUA_Achr2G20890_001, GSMUA_Achr8G27870_001, GSMUA_Achr8G00260_001, GSMUA_Achr4G13010_001, GSMUA_Achr8G04002_001,
GSMUA_Achr5G14910_001, GSMUA_Achr6G12720_001, GSMUA_Achr8G29260_001, GSMUA_Achr8G32920_001, GSMUA_Achr5G11050_001, GSMUA_Achr1G19420_001, GSMUA_Achr11G03480_001, GSMUA_Achr11G09760_001, GSMUA_Achr4G15150_001, GSMUA_Achr4G20740_001, GSMUA_AchrUn_randomG11570_001, GSMUA_Achr10G14800_001, GSMUA_Achr6G09000_001, GSMUA_Achr8G29970_001, GSMUA_Achr9G23042_001, GSMUA_Achr4G23450_001, GSMUA_Achr9G13140_001, GSMUA_Achr1G21490_001, GSMUA_Achr4G31540_001, GSMUA_Achr6G34690_001, GSMUA_Achr6G25320_001, GSMUA_Achr4G13020_001, GSMUA_Achr6G21380_001, GSMUA_Achr9G19410_001, GSMUA_Achr4G27960_001,
GSMUA_Achr11G16600_001, GSMUA_Achr10G00050_001, GSMUA_Achr11G03160_001, GSMUA_Achr7G19150_001, GSMUA_AchrUn_randomG28220_001, GSMUA_AchrUn_randomG27420_001, GSMUA_Achr11G24740_001, GSMUA_Achr10G22650_001, GSMUA_Achr7G26550_001, GSMUA_Achr8G02270_001, GSMUA_Achr8G26230_001, GSMUA_Achr5G19850_001, GSMUA_Achr10G08770_001, GSMUA_Achr8G13040_001, GSMUA_Achr5G10730_001, GSMUA_Achr9G01000_001, GSMUA_AchrUn_randomG07030_001, GSMUA_Achr6G06070_001, GSMUA_Achr10G11490_001, GSMUA_Achr8G04500_001, GSMUA_Achr7G14640_001, GSMUA_Achr4G10500_001, GSMUA_Achr1G19170_001, GSMUA_Achr2G02450_001, GSMUA_Achr2G23130_001,
GSMUA_Achr4G11560_001, GSMUA_Achr11G19290_001, GSMUA_Achr10G02820_001, GSMUA_Achr8G19010_001, GSMUA_Achr4G32980_001, GSMUA_Achr11G02840_001, GSMUA_Achr1G22930_001, GSMUA_AchrUn_randomG15270_001, GSMUA_Achr7G10830_001, GSMUA_Achr7G09960_001, GSMUA_Achr9G09290_001, GSMUA_Achr11G07310_001, GSMUA_Achr7G18120_001, GSMUA_Achr10G23040_001, GSMUA_Achr3G02220_001, GSMUA_Achr5G04640_001, GSMUA_Achr1G14990_001, GSMUA_Achr3G19490_001, GSMUA_Achr9G29720_001, GSMUA_Achr6G14240_001, GSMUA_Achr11G07360_001, GSMUA_Achr10G12000_001, GSMUA_Achr4G13050_001, GSMUA_Achr1G24120_001, GSMUA_Achr4G18970_001,
GSMUA_Achr9G07140_001, GSMUA_Achr2G22640_001, GSMUA_Achr4G22500_001, GSMUA_AchrUn_randomG08920_001, GSMUA_Achr5G28490_001, GSMUA_Achr6G23850_001, GSMUA_Achr10G22400_001, GSMUA_Achr11G07620_001, GSMUA_Achr4G02640_001, GSMUA_Achr3G02190_001, GSMUA_Achr7G08110_001, GSMUA_Achr8G28420_001, GSMUA_Achr7G22710_001, GSMUA_AchrUn_randomG16070_001, GSMUA_Achr4G05140_001, GSMUA_Achr7G00930_001, GSMUA_Achr4G02430_001, GSMUA_Achr1G28230_001, GSMUA_Achr9G17340_001, GSMUA_Achr3G20770_001, GSMUA_Achr5G01770_001, GSMUA_Achr9G19110_001, GSMUA_Achr10G03960_001, GSMUA_Achr5G18140_001, GSMUA_Achr4G09200_001,
GSMUA_AchrUn_randomG10760_001, GSMUA_AchrUn_randomG24380_001, GSMUA_Achr2G08000_001, GSMUA_Achr6G13640_001, GSMUA_Achr1G04930_001, GSMUA_Achr8G25880_001, GSMUA_Achr3G07500_001, GSMUA_Achr1G26080_001, GSMUA_Achr3G23830_001, GSMUA_AchrUn_randomG03560_001, GSMUA_Achr8G13500_001, GSMUA_Achr11G14700_001, GSMUA_Achr4G21140_001, GSMUA_Achr6G11040_001, GSMUA_Achr3G09650_001, GSMUA_Achr2G04340_001, GSMUA_Achr5G00410_001, GSMUA_Achr5G06030_001, GSMUA_Achr10G26440_001, GSMUA_Achr3G05320_001, GSMUA_AchrUn_randomG10270_001, GSMUA_Achr5G03530_001, GSMUA_Achr4G04060_001, GSMUA_Achr5G04380_001, GSMUA_Achr4G20860_001,
GSMUA_Achr2G17220_001, GSMUA_Achr5G04060_001, GSMUA_Achr6G19680_001, GSMUA_Achr6G32370_001, GSMUA_Achr9G13310_001, GSMUA_Achr8G09980_001, GSMUA_Achr9G13303_001, GSMUA_Achr5G26990_001, GSMUA_Achr1G22910_001, GSMUA_Achr5G07640_001, GSMUA_AchrUn_randomG21470_001, GSMUA_Achr2G13010_001, GSMUA_Achr5G20630_001, GSMUA_Achr4G29880_001, GSMUA_Achr1G19860_001, GSMUA_Achr1G16120_001, GSMUA_Achr7G05290_001, GSMUA_Achr2G07490_001, GSMUA_AchrUn_randomG08470_001, GSMUA_AchrUn_randomG26420_001, GSMUA_Achr10G02190_001, GSMUA_AchrUn_randomG15210_001, GSMUA_Achr2G22450_001, GSMUA_Achr7G07260_001, GSMUA_Achr5G24700_001,
GSMUA_AchrUn_randomG13230_001, GSMUA_Achr9G08830_001, GSMUA_Achr11G18180_001, GSMUA_Achr11G19170_001, GSMUA_Achr6G22350_001, GSMUA_Achr4G05690_001, GSMUA_Achr9G18110_001, GSMUA_AchrUn_randomG28870_001, GSMUA_Achr7G08640_001, GSMUA_Achr5G07130_001, GSMUA_AchrUn_randomG12730_001, GSMUA_Achr10G04070_001, GSMUA_Achr10G25130_001, GSMUA_Achr3G29000_001, GSMUA_Achr6G21060_001, GSMUA_Achr3G13300_001, GSMUA_Achr1G13290_001, GSMUA_Achr11G26660_001, GSMUA_Achr11G17920_001, GSMUA_Achr8G11480_001, GSMUA_Achr7G06330_001, GSMUA_Achr5G18920_001, GSMUA_Achr7G26050_001, GSMUA_Achr8G13170_001, GSMUA_Achr4G20440_001,
GSMUA_Achr2G14210_001, GSMUA_Achr6G00910_001, GSMUA_Achr3G10610_001, GSMUA_Achr10G05370_001, GSMUA_Achr1G12750_001, GSMUA_Achr6G00170_001, GSMUA_Achr9G06920_001, GSMUA_AchrUn_randomG11320_001, GSMUA_Achr8G13520_001, GSMUA_Achr10G09940_001, GSMUA_Achr6G31250_001, GSMUA_Achr10G05240_001, GSMUA_Achr3G23560_001, GSMUA_Achr11G18170_001, GSMUA_Achr7G02930_001, GSMUA_Achr10G16840_001, GSMUA_Achr11G05100_001, GSMUA_Achr7G02400_001, GSMUA_Achr8G30440_001, GSMUA_Achr10G10010_001, GSMUA_Achr10G01790_001, GSMUA_Achr1G24420_001, GSMUA_Achr9G03050_001, GSMUA_Achr10G17790_001, GSMUA_Achr2G01730_001,
GSMUA_Achr11G04300_001, GSMUA_Achr11G25200_001, GSMUA_Achr5G09760_001, GSMUA_Achr11G21790_001, GSMUA_Achr5G10250_001, GSMUA_Achr2G18910_001, GSMUA_Achr6G00310_001, GSMUA_Achr8G30820_001, GSMUA_Achr3G16930_001, GSMUA_Achr5G28170_001, GSMUA_AchrUn_randomG19080_001, GSMUA_Achr7G00310_001, GSMUA_Achr6G36910_001, GSMUA_Achr6G05150_001, GSMUA_Achr7G05160_001, GSMUA_Achr2G07950_001, GSMUA_Achr9G25760_001, GSMUA_Achr11G24700_001, GSMUA_Achr5G11790_001, GSMUA_AchrUn_randomG18730_001, GSMUA_Achr7G18990_001, GSMUA_Achr1G14260_001, GSMUA_Achr1G15500_001, GSMUA_Achr11G02790_001, GSMUA_Achr4G17660_001,
GSMUA_Achr9G28630_001, GSMUA_Achr3G12890_001, GSMUA_Achr3G05930_001, GSMUA_Achr8G03350_001, GSMUA_Achr10G14900_001, GSMUA_Achr6G16590_001, GSMUA_Achr7G20360_001, GSMUA_Achr10G21150_001, GSMUA_Achr8G25330_001, GSMUA_Achr10G22000_001, GSMUA_AchrUn_randomG11040_001, GSMUA_Achr11G19550_001, GSMUA_Achr6G28730_001, GSMUA_Achr2G22090_001, GSMUA_Achr3G19930_001, GSMUA_Achr5G08860_001, GSMUA_Achr2G18200_001, GSMUA_Achr2G14830_001, GSMUA_Achr5G10950_001, GSMUA_Achr7G09410_001, GSMUA_Achr5G11940_001, GSMUA_Achr2G02010_001, GSMUA_Achr2G18610_001, GSMUA_Achr9G18150_001, GSMUA_Achr7G05910_001,
GSMUA_Achr10G16300_001, GSMUA_AchrUn_randomG00790_001, GSMUA_Achr11G24760_001, GSMUA_Achr7G12480_001, GSMUA_Achr11G09190_001, GSMUA_Achr3G02970_001, GSMUA_Achr7G08970_001, GSMUA_Achr10G10620_001, GSMUA_Achr8G04960_001, GSMUA_Achr1G14810_001, GSMUA_Achr9G23672_001, GSMUA_Achr6G04260_001, GSMUA_Achr5G16870_001, GSMUA_Achr1G26370_001, GSMUA_Achr2G03840_001, GSMUA_Achr8G03820_001, GSMUA_Achr3G23000_001, GSMUA_Achr2G05210_001, GSMUA_Achr11G25930_001, GSMUA_Achr9G08070_001, GSMUA_Achr4G08300_001, GSMUA_Achr4G25080_001, GSMUA_Achr6G00270_001, GSMUA_Achr9G24630_001, GSMUA_Achr9G06450_001,
GSMUA_Achr1G02880_001, GSMUA_Achr6G03850_001, GSMUA_Achr3G29720_001, GSMUA_Achr8G02100_001, GSMUA_Achr10G15380_001, GSMUA_Achr7G08050_001, GSMUA_Achr8G03370_001, GSMUA_Achr6G28700_001, GSMUA_Achr1G26690_001, GSMUA_Achr8G04580_001, GSMUA_Achr4G02690_001, GSMUA_Achr5G23360_001, GSMUA_Achr9G25350_001, GSMUA_Achr7G27480_001, GSMUA_Achr10G25940_001, GSMUA_Achr9G14270_001, GSMUA_Achr9G15470_001, GSMUA_Achr4G05750_001, GSMUA_AchrUn_randomG19240_001, GSMUA_Achr5G20530_001, GSMUA_Achr10G06580_001, GSMUA_Achr6G19532_001, GSMUA_AchrUn_randomG24340_001, GSMUA_Achr9G21250_001, GSMUA_Achr9G00660_001,
GSMUA_Achr1G13833_001, GSMUA_Achr5G27270_001, GSMUA_Achr8G24780_001, GSMUA_Achr4G01130_001, GSMUA_Achr3G19260_001, GSMUA_Achr2G01750_001, GSMUA_Achr9G24760_001, GSMUA_Achr9G06910_001, GSMUA_Achr9G30680_001, GSMUA_Achr3G14840_001, GSMUA_Achr10G10140_001, GSMUA_Achr8G01960_001, GSMUA_Achr9G26350_001, GSMUA_Achr2G20730_001, GSMUA_Achr3G26860_001, GSMUA_Achr10G20820_001, GSMUA_Achr7G25500_001, GSMUA_Achr5G02220_001, GSMUA_Achr9G08130_001, GSMUA_Achr4G24570_001, GSMUA_Achr6G09930_001, GSMUA_Achr11G16860_001, GSMUA_Achr7G05300_001, GSMUA_Achr1G12670_001, GSMUA_Achr5G20730_001,
GSMUA_Achr8G17660_001, GSMUA_Achr8G26630_001, GSMUA_Achr11G23880_001, GSMUA_Achr9G11670_001, GSMUA_Achr10G05710_001, GSMUA_Achr1G17660_001, GSMUA_Achr6G07710_001, GSMUA_Achr6G22950_001, GSMUA_Achr11G26120_001, GSMUA_Achr10G12760_001, GSMUA_Achr8G04330_001, GSMUA_Achr10G06870_001, GSMUA_Achr4G21480_001, GSMUA_Achr3G25880_001, GSMUA_Achr2G04740_001, GSMUA_Achr1G03630_001, GSMUA_Achr11G05090_001, GSMUA_Achr6G25160_001, GSMUA_Achr3G08460_001, GSMUA_Achr8G25430_001, GSMUA_Achr1G07480_001, GSMUA_Achr2G08290_001, GSMUA_Achr2G01720_001, GSMUA_Achr6G28970_001, GSMUA_Achr4G17320_001,
GSMUA_Achr6G22470_001, GSMUA_AchrUn_randomG00540_001, GSMUA_Achr6G33690_001, GSMUA_Achr9G05620_001, GSMUA_Achr11G05770_001, GSMUA_Achr1G08070_001, GSMUA_Achr8G25990_001, GSMUA_Achr7G19640_001, GSMUA_Achr6G28160_001, GSMUA_Achr3G06070_001, GSMUA_Achr3G22610_001, GSMUA_Achr1G16252_001, GSMUA_Achr9G28610_001, GSMUA_AchrUn_randomG16570_001, GSMUA_Achr3G14950_001, GSMUA_AchrUn_randomG19060_001, GSMUA_Achr4G20320_001, GSMUA_Achr6G20590_001, GSMUA_Achr8G12850_001, GSMUA_Achr6G05210_001, GSMUA_Achr1G00430_001, GSMUA_Achr10G26530_001, GSMUA_AchrUn_randomG19960_001, GSMUA_Achr4G26350_001, GSMUA_Achr9G22520_001,
GSMUA_Achr11G21490_001, GSMUA_Achr8G19160_001, GSMUA_Achr3G12800_001, GSMUA_Achr10G28530_001, GSMUA_Achr8G03120_001, GSMUA_AchrUn_randomG28760_001, GSMUA_Achr7G20710_001, GSMUA_Achr4G14490_001, GSMUA_AchrUn_randomG05612_001, GSMUA_Achr8G11362_001, GSMUA_Achr8G01540_001, GSMUA_Achr7G09480_001, GSMUA_Achr4G31020_001, GSMUA_Achr7G06250_001, GSMUA_Achr8G20340_001, GSMUA_Achr1G19510_001, GSMUA_Achr1G01870_001, GSMUA_AchrUn_randomG25190_001, GSMUA_Achr5G27610_001, GSMUA_Achr8G08010_001, GSMUA_Achr4G20990_001, GSMUA_Achr6G17100_001, GSMUA_Achr3G22720_001, GSMUA_Achr7G01080_001, GSMUA_Achr8G17670_001,
GSMUA_AchrUn_randomG26380_001, GSMUA_Achr11G10080_001, GSMUA_AchrUn_randomG23160_001, GSMUA_Achr6G03760_001, GSMUA_Achr1G18370_001, GSMUA_Achr6G06180_001, GSMUA_Achr10G04380_001, GSMUA_Achr11G15350_001, GSMUA_Achr6G24290_001, GSMUA_Achr6G33130_001, GSMUA_Achr1G21410_001, GSMUA_Achr1G20980_001, GSMUA_Achr5G15770_001, GSMUA_Achr8G21360_001, GSMUA_Achr9G01610_001, GSMUA_Achr9G00420_001, GSMUA_Achr11G07760_001, GSMUA_AchrUn_randomG02100_001, GSMUA_Achr10G08340_001, GSMUA_Achr3G19350_001, GSMUA_Achr4G17230_001, GSMUA_Achr9G29420_001, GSMUA_Achr2G18240_001, GSMUA_Achr7G18540_001, GSMUA_Achr8G12050_001,
GSMUA_Achr7G23710_001, GSMUA_Achr9G08930_001, GSMUA_Achr8G21850_001, GSMUA_Achr8G05030_001, GSMUA_Achr7G11703_001, GSMUA_Achr6G07000_001, GSMUA_Achr7G20030_001, GSMUA_Achr4G17990_001, GSMUA_Achr8G00690_001, GSMUA_Achr9G28840_001, GSMUA_Achr10G22680_001, GSMUA_Achr5G00140_001, GSMUA_Achr10G04870_001, GSMUA_Achr1G22900_001, GSMUA_Achr3G07010_001, GSMUA_Achr10G19600_001, GSMUA_Achr1G01210_001, GSMUA_Achr10G13730_001, GSMUA_Achr8G32930_001, GSMUA_Achr6G18250_001, GSMUA_Achr8G33930_001, GSMUA_Achr8G15630_001, GSMUA_Achr1G04250_001, GSMUA_Achr11G19902_001, GSMUA_Achr4G22000_001,
GSMUA_Achr6G25460_001, GSMUA_Achr2G21280_001, GSMUA_Achr4G21050_001, GSMUA_Achr1G17420_001, GSMUA_Achr8G29950_001, GSMUA_Achr7G20440_001, GSMUA_Achr2G04680_001, GSMUA_Achr6G04440_001, GSMUA_AchrUn_randomG15990_001, GSMUA_Achr8G22680_001, GSMUA_Achr10G21042_001, GSMUA_Achr2G07930_001, GSMUA_Achr6G32010_001, GSMUA_Achr9G14260_001, GSMUA_Achr3G14040_001, GSMUA_Achr7G16140_001, GSMUA_AchrUn_randomG18620_001, GSMUA_AchrUn_randomG21860_001, GSMUA_Achr4G04370_001, GSMUA_AchrUn_randomG16140_001, GSMUA_Achr9G15300_001, GSMUA_Achr10G03200_001, GSMUA_Achr3G05450_001, GSMUA_Achr3G09110_001, GSMUA_Achr3G30120_001,
GSMUA_Achr9G11220_001

Regulon: GSMUA_Achr9G15180_001 targets
